Pathway: Tight junction - Natator depressus (flatback sea turtle)
KEGG pathway nds04530
Organism: Natator depressus (flatback sea turtle) (Eukaryotes > Animals > Reptiles > Testudines)
Genes are placed on KEGG's reference pathway by orthology. The organism may not use every step.
Only part of this genome's gene assignments is listed here.
Class: Cellular Processes > Cellular community - eukaryotes

## Interactions and regulation (reference wiring, genes placed by orthology)
  CRB3 binds PARD6G/PARD6A/PARD6B and PALS1.
  PARD6G/PARD6A/PARD6B binds PALS1 and PRKCI/PRKCZ.
  PRKCI/PRKCZ binds AMOT/AMOTL1/AMOTL2.
  PRKCI/PRKCZ activates PARD3 and LLGL1/LLGL2 by phosphorylation.
  AMOT/AMOTL1/AMOTL2 inhibits ARHGAP17.
  ARHGAP17 inhibits CDC42 and RAC1.
  PARD3 inhibits TIAM1.
  TIAM1 activates RAC1.
  LLGL1/LLGL2 binds DLG1 and SCRIB.
  PALS1 binds MPP4, PATJ and MPDZ.
  PATJ binds AMOT/AMOTL1/AMOTL2.
  MPDZ binds AMOT/AMOTL1/AMOTL2.
  CDC42 activates PARD6G/PARD6A/PARD6B.
  PPP2CB group (PPP2CB, PPP2R1A, PPP2R2A, PPP2R2C, PPP2R2D, PPP2R2B, 141991963 [PPP2C]) inhibits PRKCI/PRKCZ by dephosphorylation.
  NF2/142000464 [NF2] inhibits AMOT/AMOTL1/AMOTL2.
  CLDN1/CLDN2/141988470 [CLDN] binds CLDN1/CLDN2/141988470 [CLDN].
  CLDN1/CLDN2/141988470 [CLDN] binds TJP3 and PARD3.
  TJP3 binds PATJ.
  OCLN/141977776 [OCLN] binds OCLN/141977776 [OCLN].
  OCLN/141977776 [OCLN] binds PARD3.
  F11R group (F11R, JAM2, JAM3, 141977320 [F11R]) binds F11R group.
  F11R group binds PARD3.
  TJAP1 binds DLG3.
  CGN activates GATA4.
  GATA4 induces expression of CLDN1/CLDN2/141988470 [CLDN].
  RHOA/141976580 [RHOA] activates GATA4.
  NEDD4/NEDD4L ubiquitinates DLG3.
  MARVELD3/141981533 [MARVELD3] binds MARVELD3/141981533 [MARVELD3].
  CFTR binds NHERF1.
  NHERF1 binds EZR/RDX/MSN.
  MAPK10/MAPK8/MAPK9 activates JUN by phosphorylation.
  The complex of CDK4 + SYMPK + YBX3 binds CDK4.
  The complex of CDK4 + SYMPK + YBX3 activates CCND1.
  The complex of CDK4 + SYMPK + YBX3 induces expression of PCNA.
  The complex of CDK4 + SYMPK + YBX3 represses expression of ERBB2 and RUNX1.
  Calcium cation activates MAP3K5.
  MAP3K5 activates MAP2K7.
  MAP2K7 activates MAPK10/MAPK8/MAPK9.
  MAPK10/MAPK8/MAPK9 activates SRC.
  SRC activates OCLN/141977776 [OCLN] by phosphorylation.
  PRKCE activates EZR/RDX/MSN by phosphorylation.
  PPP2CB group inhibits OCLN/141977776 [OCLN] by dephosphorylation.
  HCLS1/CTTN binds ACTR2 group (ACTR2, ACTR3B, ACTR3, ARPC5, ARPC5L, ARPC4, ARPC3, ARPC1B, ARPC1A, ARPC2, 141990526 [ACTR2]) and WHAMM/WAS.
  CGN binds ARHGEF18.
  ARHGEF18 activates RHOA/141976580 [RHOA].
  ARHGEF18 binds PATJ.
  RHOA/141976580 [RHOA] activates ROCK1/ROCK2.
  ROCK1/ROCK2 activates MYL2.
  The complex of ACTR2 group + WHAMM/WAS binds ACTR2 group.
  PARD3 activates PATJ.
  B3GALT5 binds B3GALT5.
  B3GALT5 binds MAGI1.
  MAGI1 binds SYNPO and ACTN4/ACTN1.
  ACTN4/ACTN1 binds MICALL2.
  MICALL2 binds RAB8A/RAB8B and RAB13.
  PRKCI/PRKCZ binds PARD6G/PARD6A/PARD6B.
  PRKCI/PRKCZ activates STK11 by phosphorylation.
  STK11 activates PRKAA1 group (PRKAA1, PRKAA2, PRKAB2, PRKAB1, PRKAG1, PRKAG2, PRKAG3) by phosphorylation.
  STK11 activates ARHGEF18.
  PRKAA1 group indirectly activates MYL2 by phosphorylation.
  MYL2 activates MYH9 group (MYH9, MYH11, MYH10, MYL9, 141976241 [MYH9s]).
  OCEL1/MARVELD2 binds OCEL1/MARVELD2.
  OCEL1/MARVELD2 binds 141987536 [TUBA]/141995692 [TUBA].
  141987536 [TUBA]/141995692 [TUBA] activates CDC42.
  CDC42 activates WHAMM/WAS.
  WHAMM/WAS binds ACTR2 group.
  F11R/141977320 [F11R] binds F11R/141977320 [F11R].
  F11R/141977320 [F11R] binds AFDN.
  AFDN binds TJP2.
  TJP2 binds RAPGEF2.
  F11R/141977320 [F11R] binds RAPGEF6 and TJP2.

## Genes
  CDK4 (141974820): cyclin-dependent kinase 4 [K02089; EC 2.7.11.22]
  PPP2R1A (141977455): serine/threonine-protein phosphatase 2A regulatory subunit A [K03456]
  PARD3 (141983260): partitioning defective protein 3 [K04237]
  PPP2R2A (141978087): serine/threonine-protein phosphatase 2A regulatory subunit B [K04354]
  PPP2R2C (141986793): serine/threonine-protein phosphatase 2A regulatory subunit B [K04354]
  PPP2R2D (141991080): serine/threonine-protein phosphatase 2A regulatory subunit B [K04354]
  PPP2R2B (141992007): serine/threonine-protein phosphatase 2A regulatory subunit B [K04354]
  PPP2CB (141986153): serine/threonine-protein phosphatase 2A catalytic subunit [K04382; EC 3.1.3.16]
  141991963: serine/threonine-protein phosphatase 2A catalytic subunit [K04382; EC 3.1.3.16]
  RAC1 (141994853): Ras-related C3 botulinum toxin substrate 1 [K04392]
  CDC42 (141974333): cell division control protein 42 [K04393]
  MAP3K5 (141984930): mitogen-activated protein kinase kinase kinase 5 [K04426; EC 2.7.11.25]
  MAP2K7 (141974867): mitogen-activated protein kinase kinase 7 [K04431; EC 2.7.12.2]
  MAPK10 (141986243): mitogen-activated protein kinase 8/9/10 (c-Jun N-terminal kinase) [K04440; EC 2.7.11.24]
  MAPK8 (141990847): mitogen-activated protein kinase 8/9/10 (c-Jun N-terminal kinase) [K04440; EC 2.7.11.24]
  MAPK9 (141991920): mitogen-activated protein kinase 8/9/10 (c-Jun N-terminal kinase) [K04440; EC 2.7.11.24]
  JUN (141992945): transcription factor AP-1 [K04448]
  CCND1 (141989012): G1/S-specific cyclin-D1 [K04503]
  141976580: Ras homolog gene family, member A [K04513]
  RHOA (141990786): Ras homolog gene family, member A [K04513]
  ROCK1 (141982443): Rho-associated protein kinase 1 [K04514; EC 2.7.11.39]
  PCNA (141978140): proliferating cell nuclear antigen [K04802]
  CACNA1D (141990509): voltage-dependent calcium channel L type alpha-1D [K04851]
  CFTR (141987051): cystic fibrosis transmembrane conductance regulator [K05031; EC 5.6.1.6]
  ERBB2 (141978695): receptor tyrosine-protein kinase erbB-2 [K05083; EC 2.7.10.1]
  MAGI1 (141990367): atrophin-1 interacting protein 3 (BAI1-associated protein 1) [K05631]
  ACTN4 (141976542): actinin alpha 1/4 [K05699]
  ACTN1 (141989154): actinin alpha 1/4 [K05699]
  AFDN (141985053): afadin [K05702]
  SRC (141997778): tyrosine-protein kinase Src [K05704; EC 2.7.10.2]
  ITGB1 (141983257): integrin beta 1 [K05719]
  TIAM1 (141998163): T-lymphoma invasion and metastasis-inducing protein 1 [K05731]
  WAS (141976332): Wiskott-Aldrich syndrome protein [K05747]
  ARPC5 (141992253): actin related protein 2/3 complex, subunit 5 [K05754]
  ARPC5L (142000030): actin related protein 2/3 complex, subunit 5 [K05754]
  ARPC4 (141990316): actin related protein 2/3 complex, subunit 4 [K05755]
  ARPC3 (141999385): actin related protein 2/3 complex, subunit 3 [K05756]
  ARPC1B (141994355): actin related protein 2/3 complex, subunit 1A/1B [K05757]
  ARPC1A (141994787): actin related protein 2/3 complex, subunit 1A/1B [K05757]
  ARPC2 (141995716): actin related protein 2/3 complex, subunit 2 [K05758]
  RDX (141990500): radixin [K05762]
  MSN (141993105): moesin [K05763]
  PRKCI (141993848): atypical protein kinase C iota type [K06069; EC 2.7.11.13]
  141988470: claudin-4-like [K06087]
  CLDN1 (141993327): claudin-1 [K06087]
  CLDN2 (141993544): claudin-2 [K06087]
  141977776: occludin [K06088]
  OCLN (141987435): occludin [K06088]
  141977320: junctional adhesion molecule 1 [K06089]
  F11R (141977321): junctional adhesion molecule 1 [K06089]
  CRB3 (141975204): crumbs 3 [K06090]
  PALS1 (141989131): MAGUK p55 subfamily member 5 [K06091]
  PATJ (141992477): InaD-like protein [K06092]
  PARD6G (141982556): partitioning defective protein 6 [K06093]
  PARD6A (141996419): partitioning defective protein 6 [K06093]
  PARD6B (141997603): partitioning defective protein 6 [K06093]
  LLGL1 (141994755): lethal(2) giant larvae protein [K06094]
  LLGL2 (141998129): lethal(2) giant larvae protein [K06094]
  MPDZ (141987726): multiple PDZ domain protein [K06095]
  TJP3 (141977815): tight junction protein 3 [K06097]
  TJP2 (141987686): tight junction protein 2 [K06098]
  YBX3 (141974805): cold shock domain protein A [K06099]
  SYMPK (141976618): symplekin [K06100]
  CGN (141977117): cingulin [K06102]
  AMOTL1 (141989938): angiomotin like [K06104]
  AMOTL2 (141994106): angiomotin like [K06104]
  TJAP1 (141985171): tight junction protein 4 [K06105]
  HCLS1 (141987741): cortactin [K06106]
  CTTN (141989015): cortactin [K06106]
  RAB13 (141977085): Ras-related protein Rab-13 [K06109]
  VASP (141976185): vasodilator-stimulated phosphoprotein [K06274]
  JAM2 (141998455): junctional adhesion molecule 2 [K06735]
  JAM3 (141975968): junctional adhesion molecule 3 [K06785]
  B3GALT5 (141997425): junctional adhesion molecule 4 [K06786]
  PRKAA1 (141987293): 5'-AMP-activated protein kinase, catalytic alpha subunit [K07198; EC 2.7.11.31]
  PRKAA2 (141992490): 5'-AMP-activated protein kinase, catalytic alpha subunit [K07198; EC 2.7.11.31]
  PRKAB2 (141992155): 5'-AMP-activated protein kinase, regulatory beta subunit [K07199]
  PRKAB1 (141999432): 5'-AMP-activated protein kinase, regulatory beta subunit [K07199]
  PRKAG1 (141975050): 5'-AMP-activated protein kinase, regulatory gamma subunit [K07200]
  PRKAG2 (141983306): 5'-AMP-activated protein kinase, regulatory gamma subunit [K07200]
  PRKAG3 (141995790): 5'-AMP-activated protein kinase, regulatory gamma subunit [K07200]
  STK11 (141977724): serine/threonine-protein kinase 11 [K07298; EC 2.7.11.1]
  141987536: tubulin alpha chain-like [K07374]
  141995692: tubulin alpha-4A chain [K07374]
  RAB8A (141978012): Ras-related protein Rab-8A [K07901]
  RAB8B (141995182): Ras-related protein Rab-8B [K07902]
  EZR (141985019): ezrin [K08007]
  RAPGEF2 (141986516): Rap guanine nucleotide exchange factor 2 [K08018]
  RAPGEF6 (141991970): Rap guanine nucleotide exchange factor 6 [K08020]
  RUNX1 (141983423): runt-related transcription factor 1 [K08367]
  GATA4 (141983744): GATA-binding protein 4 [K09183]
  HSPA4 (141991994): heat shock 70kDa protein 4 [K09489]
  MYL2 (141999190): myosin regulatory light chain 2 [K10351]
  141976241: myosin heavy chain 9/10/11/14 [K10352]
  MYH9 (141979036): myosin heavy chain 9/10/11/14 [K10352]
  MYH11 (141994904): myosin heavy chain 9/10/11/14 [K10352]
  MYH10 (141998183): myosin heavy chain 9/10/11/14 [K10352]
  NEDD4 (141995240): E3 ubiquitin-protein ligase NEDD4 [K10591; EC 2.3.2.26]
  DLG1 (141993725): disks large protein 1 [K12076]
  MYL9 (141997812): myosin regulatory light chain 9 [K12755]
  NEDD4L (141987234): E3 ubiquitin-protein ligase NEDD4-like [K13305; EC 2.3.2.26]
  NHERF1 (141998637): sodium/hydrogen exchange regulatory cofactor NHE-RF1 [K13365]
  SCRIB (141981982): protein scribble [K16175]
  NF2 (141999457): merlin [K16684]
  142000464: merlin [K16684]
  AMOT (141993135): angiomotin [K16819]
  ACTR2 (141985448): actin-related protein 2 [K17260]
  141990526: actin-related protein 2 [K17260]
  OCEL1 (141977708): MARVEL domain-containing protein 2 [K17291]
  MARVELD2 (141987436): MARVEL domain-containing protein 2 [K17291]
  ROCK2 (141984583): Rho-associated protein kinase 2 [K17388; EC 2.7.11.39]
  PRKCE (141985351): novel protein kinase C epsilon type [K18050; EC 2.7.11.13]
  ACTR3B (141983302): actin-related protein 3 [K18584]
  ACTR3 (141995817): actin-related protein 3 [K18584]
  PRKCZ (141974397): atypical protein kinase C zeta type [K18952; EC 2.7.11.13]
  WHAMM (141995306): WASP homolog-associated protein with actin, membranes and microtubules [K20479]
  ARHGAP17 (141994705): Rho GTPase-activating protein 17 [K20638]
  ARHGEF18 (141977928): A-kinase anchor protein 18 [K21066]
  MICALL2 (141994822): MICAL-like protein 2 isoform X1 [K21068]
  DLG3 (141993291): discs large protein 3 [K21098]
  141981533: MARVEL domain-containing protein 3 [K21099]
  MARVELD3 (141996821): MARVEL domain-containing protein 3 [K21099]
  MPP4 (141996128): MAGUK p55 subfamily member 4 [K21109]
  CGNL1 (141995230): cingulin-like protein 1 [K21110]
  SYNPO (141991891): synaptopodin [K21112]
